Gut microbiome atlas model msp_1786: Nitrogen metabolism
Organism: unclassified Leptotrichia (metagenomic species pangenome msp_1786)
4 reactions.
The model file names no subsystems; reactions are grouped by the subsystem or pathway that their identifiers have in BiGG, VMH, KEGG or MetaCyc, so a group may be only a fragment of its pathway.

1. Carbonic acid hydro-lyase (rxn00102), EC 4.2.1.1
   H+ + H2CO3 <=> H2O + CO2  (cytosol)

2. ATP:carbamate phosphotransferase (rxn01016), EC 2.7.2.2
   ADP + Carbamoylphosphate => ATP + H+ + Carbamate  (cytosol)

3. ethylnitronate:oxygen 2-oxidoreductase (nitrite-forming) (rxn14250), EC 1.13.12.16
   O2 + FMNH2 + Ethylnitronate => H2O + FMN + Acetaldehyde + Nitrite  (cytosol)

4. Ammonia:ferredoxin oxidoreductase (rxn05893), EC 1.7.7.1
   8 H+ + Nitrite + 6 Reducedferredoxin => 2 H2O + NH3 + 6 Oxidizedferredoxin  (cytosol)